Starch and sucrose metabolism - Schaalia odontolytica
KEGG pathway soo00500
Organism: Schaalia odontolytica (Prokaryotes > Bacteria > Actinomycetota > Schaalia)
Genes are placed on KEGG's reference pathway by orthology. The organism may not use every step.
Class: Metabolism > Carbohydrate metabolism

[Trehalose biosynthesis, D-glucose-1P => trehalose (module M00565, partly present)]
(1) D-Glucose 1-phosphate => ADP-glucose. ATP + D-Glucose 1-phosphate <=> Diphosphate + ADP-glucose (R00948, EC 2.7.7.27). Catalysed by glucose-1-phosphate adenylyltransferase: FBF35_05875.
(2) ADP-glucose => Amylose. Reaction R02421. No gene is listed for this step.
(3) Amylose <=> Starch (R02110, EC 2.4.1.18). Catalysed by 1,4-alpha-glucan branching enzyme: glgB (FBF35_04235).
(4) Starch => Maltodextrin. Starch + n H2O <=> (n+1) Maltodextrin (R11261, EC 3.2.1.68). Catalysed by isoamylase: glgX (FBF35_04255), glgX (FBF35_06005).
(5) Maltodextrin <=> 1-alpha-D-[(1->4)-alpha-D-Glucosyl](n-1)-alpha-D-glucopyranoside. Reaction R01824. No gene is listed for this step.
(6) 1-alpha-D-[(1->4)-alpha-D-Glucosyl](n-1)-alpha-D-glucopyranoside => alpha,alpha-Trehalose. Reaction R11256. No gene is listed for this step.

[Glycogen degradation, glycogen => glucose-6P (module M00855, partly present)]
(1) Starch => D-Glucose 1-phosphate. Starch + Orthophosphate <=> Amylose + D-Glucose 1-phosphate (R02111, EC 2.4.1.1). Catalysed by glycogen phosphorylase: FBF35_02785; 4-alpha-glucanotransferase: malQ (FBF35_04445).
(2) D-Glucose 1-phosphate <=> D-Glucose 6-phosphate (R08639, EC 5.4.2.2). Catalysed by phosphoglucomutase: FBF35_09725.

[Further reactions]
  D-Glucose 1-phosphate => UDP-glucose. UTP + D-Glucose 1-phosphate <=> Diphosphate + UDP-glucose (R00289, EC 2.7.7.9). Catalysed by UTP--glucose-1-phosphate uridylyltransferase: FBF35_08865.
  D-Glucose => D-Glucose 6-phosphate. ATP + D-Glucose <=> ADP + D-Glucose 6-phosphate (R00299, EC 2.7.1.2). Catalysed by glucokinase: FBF35_02125, FBF35_01925, FBF35_07130.
  D-Glucose 6-phosphate <=> D-Fructose 6-phosphate (R00771, EC 5.3.1.9). Catalysed by glucose-6-phosphate isomerase: FBF35_08275.
  alpha,alpha-Trehalose => alpha,alpha'-Trehalose 6-phosphate. alpha,alpha-Trehalose + Protein N(pi)-phospho-L-histidine <=> alpha,alpha'-Trehalose 6-phosphate + Protein histidine (R02780, EC 2.7.1.201). Catalysed by sugar PTS system EIIA component: FBF35_04450.
  D-Glucose 1-phosphate + ADP-glucose => alpha-Maltose 1-phosphate. ADP-glucose + D-Glucose 1-phosphate <=> ADP + alpha-Maltose 1-phosphate (R11530, EC 2.4.1.342). Catalysed by alpha-maltose-1-phosphate synthase: glgA (FBF35_05870).
  alpha-Maltose 1-phosphate => Amylose. alpha-Maltose 1-phosphate + Amylose(n) <=> Orthophosphate + Amylose(n+2) (R09994, EC 2.4.99.16). Catalysed by starch synthase (maltosyl-transferring): FBF35_04240.
  Cellobiose => D-Glucose. Cellobiose + H2O <=> 2 D-Glucose (R00306, EC 3.2.1.21). Catalysed by beta-glucosidase: FBF35_04470, FBF35_08775.
  6-Phospho-beta-D-glucosyl-(1,4)-D-glucose => D-Glucose 6-phosphate + D-Glucose. 6-Phospho-beta-D-glucosyl-(1,4)-D-glucose + H2O <=> D-Glucose + D-Glucose 6-phosphate (R00839, EC 3.2.1.86). Catalysed by 6-phospho-beta-glucosidase: FBF35_09000.
  Cellodextrin => Cellobiose + D-Glucose. Cellodextrin + (n-2) H2O <=> (n-2) D-Glucose + Cellobiose (R02887, EC 3.2.1.21). Catalysed by beta-glucosidase: FBF35_04470, FBF35_08775.
  Starch <=> Dextrin + Maltose (R02112, EC 3.2.1.1). Catalysed by alpha-amylase: FBF35_07985.
  Maltose => Maltose 6'-phosphate. Protein N(pi)-phospho-L-histidine + Maltose <=> Protein histidine + Maltose 6'-phosphate (R04111, EC 2.7.1.208). Catalysed by sugar PTS system EIIA component: FBF35_04450.
  Maltose => D-Glucose + Amylose. Amylose + n D-Glucose <=> n Maltose (R05196, EC 2.4.1.25). Catalysed by 4-alpha-glucanotransferase: malQ.
  Dextrin => D-Glucose. Dextrin + H2O <=> D-Glucose + Dextrin (R01791, EC 3.2.1.10). Catalysed by oligo-1,6-glucosidase: FBF35_01855, FBF35_05955.
  Maltodextrin => Maltose. Maltodextrin + H2O <=> Maltose (R11262, EC 3.2.1.1). Catalysed by alpha-amylase: FBF35_07985.
  Sucrose => D-Glucose + D-Fructose. Sucrose + H2O <=> D-Fructose + D-Glucose (R00801, EC 3.2.1.10, 3.2.1.26). Catalysed by oligo-1,6-glucosidase: FBF35_01855, FBF35_05955; beta-fructofuranosidase: FBF35_02355.
  D-Fructose => D-Fructose 6-phosphate. ATP + D-Fructose <=> ADP + D-Fructose 6-phosphate (R00760, EC 2.7.1.4). Catalysed by fructokinase: FBF35_06095, FBF35_08080.
  Sucrose => Sucrose 6-phosphate. Sucrose + Protein N(pi)-phospho-L-histidine <=> Sucrose 6-phosphate + Protein histidine (R00811, EC 2.7.1.211). Catalysed by sucrose PTS system EIIBCA or EIIBC component: FBF35_02360.
  Sucrose 6-phosphate => D-Fructose + D-Glucose 6-phosphate. Sucrose 6-phosphate + H2O <=> D-Fructose + D-Glucose 6-phosphate (R03921, EC 3.2.1.26). Catalysed by beta-fructofuranosidase: FBF35_02355.
  Dextran <=> Isomaltose (R11309, EC 3.2.1.11). Catalysed by dextranase: FBF35_01850, FBF35_06990.
  Isomaltose => D-Glucose. Isomaltose + H2O <=> alpha-D-Glucose + D-Glucose (R01718, EC 3.2.1.10). Catalysed by oligo-1,6-glucosidase: FBF35_01855, FBF35_05955.
  beta-D-Glucoside => D-Glucose. beta-D-Glucoside + H2O <=> D-Glucose + ROH (R03527, EC 3.2.1.21). Catalysed by beta-glucosidase: FBF35_04470, FBF35_08775.
